Organism: Xenopus tropicalis

Receptors in cell-cell communication lists:
1. LOC101732565: listed by ConnectomeDB2025; inferred from the human pair; PMID 17403372
2. lrp1: listed by ConnectomeDB2025; inferred from the human pair; PMID 1281473, 7510694, 7989348
3. lrp2: listed by ConnectomeDB2025; inferred from the human pair; PMID 7686151
4. vldlr: listed by ConnectomeDB2025; inferred from the human pair; PMID 7592875

Ligand: lpl